Ep300
Organism: Mus musculus (translated from human by orthology)
Modification: acetylation
Protein name: Histone acetyltransferase p300

Substrates and sites (the sources may list a subunit or partner of the modifying enzyme):
Apex1: Lys6 [HPRD; PMID 14633989]; Lys7 [HPRD, dbPTM; PMID 14633989]
Cdk9: Lys44 [dbPTM; PMID 17452463, 18250157]
Dusp1: Lys57 [SIGNOR; PMID 20626350]
Ep300: Lys1498 [HPRD; PMID 15004546, 19608861]; Lys1541 [HPRD; PMID 15004546, 19608861]; Lys1545 [HPRD; PMID 15004546, 19608861]; Lys1548 [HPRD; PMID 15004546, 19608861]; Lys1549 [HPRD; PMID 15004546, 19608861]; Lys1553 [HPRD; PMID 15004546, 19608861]; Lys1554 [HPRD; PMID 15004546, 19608861]; Lys1557 [HPRD; PMID 15004546, 19608861]; Lys1559 [HPRD; PMID 15004546, 19608861]
Etv1: Lys33 [HPRD; PMID 12917345]; Lys116 [HPRD; PMID 12917345]
H3-3a; H3-3b: Lys28 [SIGNOR; PMID 21131905]
Hmgn1: Lys3 [HPRD; PMID 10753971]; Lys13 [HPRD; PMID 10753971, 19608861]; Lys31 [HPRD; PMID 10753971]; Lys38 [HPRD; PMID 10753971]; Lys48 [HPRD; PMID 10753971]; Lys53 [HPRD; PMID 10753971]; Lys55 [HPRD; PMID 10753971]; Lys61 [HPRD; PMID 10753971]
Hmgn2: Lys3 [HPRD; PMID 10207070, 10753971]; Lys31 [HPRD; PMID 10753971, 19608861]; Lys82 [HPRD; PMID 10753971, 19608861]
Jun: Lys271 [HPRD; PMID 11689449]
Kat5: Lys216 [HPRD; PMID 16001085]; Lys230 [HPRD; PMID 16001085]; Lys268 [HPRD; PMID 16001085]; Lys282 [HPRD; PMID 16001085]; Lys301 [HPRD; PMID 16001085]; Lys315 [HPRD; PMID 16001085]
Klf5: Lys371 [HPRD; PMID 14612398]
Kpna2: Lys22 [HPRD, SIGNOR; PMID 10801418, 15342649]
Myod1: Lys99 [HPRD; PMID 10944526]; Lys102 [HPRD; PMID 10944526]; Lys104 [HPRD; PMID 10944526]
Pck1: Lys70 [SIGNOR; PMID 21726808]; Lys71 [SIGNOR; PMID 21726808]
Rela: Lys122 [HPRD, dbPTM; PMID 12419806]; Lys123 [HPRD, dbPTM; PMID 12419806]; Lys218 [HPRD; PMID 12456660, 15171256]; Lys221 [HPRD; PMID 12456660, 15171256]; Lys310 [HPRD, SIGNOR; PMID 12456660, 15171256, 19608861, 15152190]
Smad2: Lys19 [SIGNOR; PMID 17074756]
Smad3: Lys19 [SIGNOR; PMID 17074756]; Lys378 [SIGNOR; PMID 16862174]
Smad7: Lys64 [SIGNOR; PMID 12408818, 15831498]; Lys70 [SIGNOR; PMID 12408818, 15831498]
Stat3: Lys685 [HPRD; PMID 15649887]
Tp53: Lys302 [HPRD; PMID 12724314, 19608861]; Lys370 [HPRD, SIGNOR; PMID 9288740, 11070080]; Lys379 [HPRD, SIGNOR; PMID 19608861, 9744860, 11070080]; Lys383 [HPRD; PMID 19608861, 9288740]